One subsystem of EMBL GEMs Bacillus fumarioli NBRC 102428, a genome-scale metabolic model of Bacillus fumarioli NBRC 102428: 38 reactions and 20 genes.
The model file names no subsystems; reactions are grouped by the subsystem or pathway that their identifiers have in BiGG, VMH, KEGG or MetaCyc, so a group may be only a fragment of its pathway.

- 4-Aminobutanoate [extracellular space] + H+ [extracellular space] <-> 4-Aminobutanoate [cytosol] + H+ [cytosol]. 4 aminobutyrate reversible transport in via proton symport, encoded by WP_066368675.1.
- Acetaldehyde [extracellular space] <-> Acetaldehyde [cytosol]. Acetaldehyde reversible transport, spontaneous (no gene).
- L-Alanine [extracellular space] + H+ [extracellular space] <-> L-Alanine [cytosol] + H+ [cytosol]. L alanine reversible transport via proton symport, encoded by WP_066366877.1.
- L-Arginine [extracellular space] + H+ [extracellular space] -> L-Arginine [cytosol] + H+ [cytosol]. L arganine reversible transport via proton symport, encoded by WP_066365181.1 or WP_066366867.1 or WP_066371800.1.
- L-Arginine [extracellular space] <-> L-Arginine [cytosol]. ARGtiDF, encoded by WP_066371422.1.
- L-Aspartate [extracellular space] + 2 H+ [extracellular space] -> L-Aspartate [cytosol] + 2 H+ [cytosol]. Aspartate transport via proton symport (2 H), encoded by WP_066367177.1.
- Benzoate [extracellular space] <-> Benzoate [cytosol]. Benzoate transport (diffusion), spontaneous (no gene).
- 1,5-Diaminopentane [cytosol] + H+ [extracellular space] + L-Lysine [extracellular space] -> H+ [cytosol] + L-Lysine [cytosol] + 1,5-Diaminopentane [extracellular space]. Lysine/Cadaverine antiporter, no gene assigned.
- L-Lysine [extracellular space] <-> L-Lysine [cytosol]. LYStiDF, encoded by WP_066371422.1.
- Choline [extracellular space] + H+ [extracellular space] <-> Choline [cytosol] + H+ [cytosol]. Choline transport via proton symport, no gene assigned.
- CO2 [extracellular space] <-> CO2 [cytosol]. CO2 transporter via diffusion, spontaneous (no gene).
- Deoxyadenosine [extracellular space] + H+ [extracellular space] -> Deoxyadenosine [cytosol] + H+ [cytosol]. Deoxyadenosine transport in via proton symport, encoded by WP_066367604.1.
- ATP [cytosol] + H2O [cytosol] + Deoxyribose [extracellular space] -> ADP [cytosol] + H+ [cytosol] + Phosphate [cytosol] + Deoxyribose [cytosol]. Deoxyribose transport via ABC system, no gene assigned.
- Fumarate [extracellular space] + 2 H+ [extracellular space] -> Fumarate [cytosol] + 2 H+ [cytosol]. Fumarate transport via proton symport (2 H), encoded by WP_066367177.1.
- Glycerol [cytosol] <-> Glycerol [extracellular space]. Glycerol transport via channel, encoded by WP_066367298.1.
- Glycine [extracellular space] + H+ [extracellular space] <-> Glycine [cytosol] + H+ [cytosol]. Glycine reversible transport via proton symport, encoded by WP_066366877.1 or WP_066369277.1.
- Guanosine [extracellular space] + H+ [extracellular space] -> Guanosine [cytosol] + H+ [cytosol]. Guanosine transport in via proton symport, encoded by WP_066367604.1.
- Guanine [extracellular space] + H+ [extracellular space] -> Guanine [cytosol] + H+ [cytosol]. Guanine reversible transport via proton symport, encoded by WP_066367296.1 or WP_066369233.1.
- H2O [extracellular space] <-> H2O [cytosol]. H2O transport via diffusion, spontaneous (no gene).
- Hydrogen sulfide [extracellular space] <-> Hydrogen sulfide [cytosol]. H2St, spontaneous (no gene).
- H+ [extracellular space] + Hypoxanthine [extracellular space] -> H+ [cytosol] + Hypoxanthine [cytosol]. Hypoxanthine reversible transport via proton symport, encoded by WP_066367296.1 or WP_066369233.1.
- H+ [extracellular space] + Lactose [extracellular space] <-> H+ [cytosol] + Lactose [cytosol]. Lactose transport via proton symport, no gene assigned.
- H+ [extracellular space] + L-Lysine [extracellular space] -> H+ [cytosol] + L-Lysine [cytosol]. L lysine reversible transport via proton symport, encoded by WP_066366145.1 or WP_066368718.1.
- 2 H+ [extracellular space] + L-Malate [extracellular space] -> 2 H+ [cytosol] + L-Malate [cytosol]. Malate transport via proton symport (2 H), encoded by WP_066367177.1.
- Sodium [cytosol] + H+ [extracellular space] -> H+ [cytosol] + Sodium [extracellular space]. Sodium proton antiporter  HNA is 11, encoded by WP_084361126.1.
- Ammonium [extracellular space] <-> Ammonium [cytosol]. Ammonia reversible transport, encoded by WP_066365227.1 or WP_066371753.1 (can also be spontaneous).
- Nitric oxide [extracellular space] <-> Nitric oxide [cytosol]. NO transport (diffusion), no gene assigned.
- O2 [extracellular space] <-> O2 [cytosol]. O2 transport  diffusion, spontaneous (no gene).
- Ornithine [extracellular space] <-> Ornithine [cytosol]. Ornithine transport via diffusion, encoded by WP_066371422.1.
- H+ [extracellular space] + Phosphate [extracellular space] <-> H+ [cytosol] + Phosphate [cytosol]. Phosphate reversible transport via symport, encoded by WP_066370868.1.
- H+ [extracellular space] + L-Proline [extracellular space] <-> H+ [cytosol] + L-Proline [cytosol]. L proline reversible transport via proton symport, encoded by WP_066372333.1.
- Pyridoxine [extracellular space] <-> Pyridoxine [cytosol]. Pyridoxine transport via diffusion, no gene assigned.
- Spermidine [cytosol] + H+ [extracellular space] -> H+ [cytosol] + Spermidine [extracellular space]. Spermidine transport out via proton antiport, encoded by WP_066372236.1.
- 2 H+ [extracellular space] + Succinate [extracellular space] -> 2 H+ [cytosol] + Succinate [cytosol]. Succinate transport via proton symport (2 H), encoded by WP_066367177.1.
- H+ [extracellular space] + Succinate [extracellular space] <-> H+ [cytosol] + Succinate [cytosol]. Succinate transport via proton symport, encoded by WP_066367177.1.
- H+ [extracellular space] + Thiamin [extracellular space] -> H+ [cytosol] + Thiamin [cytosol]. Thiamine transport in via proton symport, no gene assigned.
- Urea [extracellular space] <-> Urea [cytosol]. Urea transport via facilitate diffusion, no gene assigned.
- H+ [extracellular space] + Xanthosine [extracellular space] <-> H+ [cytosol] + Xanthosine [cytosol]. Xanthosine transport in via proton symport, encoded by WP_066367604.1.

Subsystem: Transport, extracellular